phaeogem Pleurocladia lacustris, a genome-scale metabolic model of Pleurocladia lacustris: subsystems with one or two reactions (part 10 of 12)

1. benzoyl-CoA:benzyl alcohol O-benzoyltransferase
   benzoyl-CoA + benzyl alcohol -> benzylbenzoate + CoA  (cytosol)
   Genes: P_lacustris_contig225_6686_1
Subsystem: salicortin biosynthesis

1. benzoyl-CoA:benzyl alcohol O-benzoyltransferase
   benzoyl-CoA + benzyl alcohol -> benzylbenzoate + CoA  (cytosol)
   Genes: P_lacustris_contig225_6686_1
Subsystem: volatile esters biosynthesis (during fruit ripening)

1. 9-cis-epoxycarotenoid dioxygenase
   9'-cis-neoxanthin + dioxygen -> 2-cis,4-trans-xanthoxin + (3S,5R,6R)-3,5-dihydroxy-6,7-didehydro-5,6-dihydro-12'-apo-β-caroten-12'-al  (cytosol)
   Genes: (P_lacustris_contig1094_769_1) or (P_lacustris_contig546_11892_1) or (P_lacustris_contig546_11892_1 and P_lacustris_contig1094_769_1)
Subsystem: abscisic acid biosynthesis

1. RXN-716
   cathasterone + dioxygen + a reduced [NADPH-hemoprotein reductase] -> teasterone + H2O + an oxidized [NADPH-hemoprotein reductase]  (cytosol)
   Genes: P_lacustris_contig221_6555_1
2. 6-Deoxocathasterone:brassinosteroid C23alpha-hydroxylase
   6-deoxocathasterone + dioxygen + a reduced [NADPH-hemoprotein reductase] -> 6-deoxoteasterone + H2O + an oxidized [NADPH-hemoprotein reductase]  (cytosol)
   Genes: P_lacustris_contig221_6555_1
Subsystem: brassinolide biosynthesis I

1. RXN-7421
   S-adenosyl-L-methionine + a [phospholipid]-oleate -> a [phospholipid]-9,10-methyleneoctadecanoate + S-adenosyl-L-homocysteine + H+  (cytosol)
   Genes: (P_lacustris_contig804_14636_1) or (P_lacustris_contig2202_6542_1)
Subsystem: sterculate biosynthesis

1. RXN-761
   ADP-α-D-glucose + D-glucopyranose 6-phosphate -> α,α-trehalose 6-phosphate + ADP + H+  (cytosol)
   Genes: (P_lacustris_contig627_12808_1) or (P_lacustris_contig1128_1034_1) or (P_lacustris_contig1128_1034_1 and P_lacustris_contig627_12808_1) or (P_lacustris_contig576_12210_1) or (P_lacustris_contig1261_1902_1)
2. Trehalose-6-phosphate phosphohydrolase
   α,α-trehalose 6-phosphate + H2O -> α,α-trehalose + phosphate  (cytosol)
   Genes: (P_lacustris_contig1128_1034_1) or (P_lacustris_contig576_12210_1) or (P_lacustris_contig1261_1902_1) or (P_lacustris_contig1294_2112_1) or (P_lacustris_contig974_16058_1) or (P_lacustris_contig627_12808_1) or (P_lacustris_contig499_11287_1) or (P_lacustris_contig366_9506_1) or (P_lacustris_contig1374_2628_1) or (P_lacustris_contig1128_1034_1 and P_lacustris_contig627_12808_1)
Subsystem: trehalose biosynthesis II

1. flavanone lyase (decyclizing)
   pinocembrin chalcone -> H+ + (2S)-pinocembrin  (cytosol)
   Genes: (P_lacustris_contig1403_2832_1) or (P_lacustris_contig1403_2831_1) or (P_lacustris_contig1403_2831_1 and P_lacustris_contig1403_2832_1) or (P_lacustris_contig2463_7406_1) or (P_lacustris_contig2316_6931_1)
Subsystem: pinobanksin biosynthesis

1. RXN-7674
   chlorophyllide b + phytyl diphosphate + 2 H+ -> chlorophyll b + diphosphate  (cytosol)
   Genes: P_lacustris_contig609_12625_1
2. chlorophyllide-a:phytyl-diphosphate phytyltransferase
   chlorophyllide a + phytyl diphosphate + H+ <-> chlorophyll a + diphosphate  (cytosol)
   Genes: P_lacustris_contig609_12625_1
Subsystem: chlorophyll cycle

1. CTP:phytol O-phosphotransferase
   phytol + CTP -> H+ + phytyl monophosphate + CDP  (cytosol)
   Genes: P_lacustris_contig617_12695_1
Subsystem: phytol salvage pathway

1. GDP-mannose 3,5-epimerase
   GDP-α-D-mannose -> GDP-β-L-gulose  (cytosol)
   Genes: (P_lacustris_contig11_824_1) or (P_lacustris_contig142_2931_1)
Subsystem: L-ascorbate biosynthesis II (L-gulose pathway)

1. GDP-mannose 3,5-epimerase
   GDP-α-D-mannose -> GDP-β-L-galactose  (cytosol)
   Genes: (P_lacustris_contig11_824_1) or (P_lacustris_contig142_2931_1)
Subsystem: GDP-L-galactose biosynthesis

1. GDP-mannose 3,5-epimerase
   GDP-α-D-mannose -> GDP-β-L-galactose  (cytosol)
   Genes: (P_lacustris_contig11_824_1) or (P_lacustris_contig142_2931_1)
2. RXN4FS-12
   GDP-β-L-galactose + α-D-mannose 1-phosphate -> GDP-α-D-mannose + β-L-galactose 1-phosphate  (cytosol)
   Genes: P_lacustris_contig28_8190_1
Subsystem: VTC2 cycle

1. GDP-mannose 3,5-epimerase
   GDP-α-D-mannose -> GDP-β-L-galactose  (cytosol)
   Genes: (P_lacustris_contig11_824_1) or (P_lacustris_contig142_2931_1)
2. RXN4FS-13
   GDP-β-L-galactose + α-D-glucopyranose 1-phosphate -> GDP-α-D-glucose + β-L-galactose 1-phosphate  (cytosol)
   Genes: P_lacustris_contig28_8190_1
Subsystem: extended VTC2 cycle

1. myristoyl-[acyl-carrier-protein] hydrolase
   a fatty acyl-[acyl-carrier protein] + H2O -> a fatty acid + a soluble [acyl-carrier protein] + H+  (cytosol)
   Genes: (P_lacustris_contig32_8827_1) or (P_lacustris_contig128_2024_1) or (P_lacustris_contig128_2024_1 and P_lacustris_contig118_1355_1) or (P_lacustris_contig118_1355_1)
Subsystem: acyl-[acyl-carrier protein] thioesterase pathway

1. Palmitate:CoA ligase (AMP-forming)
   a long-chain fatty acid + CoA + ATP -> a long-chain fatty acyl-CoA + diphosphate + AMP  (cytosol)
   Genes: (P_lacustris_contig146_3150_1) or (P_lacustris_contig133_2345_1) or (P_lacustris_contig665_13248_1) or (P_lacustris_contig1268_1938_1) or (P_lacustris_contig1037_384_1) or (P_lacustris_contig1220_1655_1) or (P_lacustris_contig153_3540_1) or (P_lacustris_contig1156_1197_1) or (P_lacustris_contig731_13944_1) or (P_lacustris_contig1220_1656_1)
Subsystem: alkane biosynthesis II

1. Palmitate:CoA ligase (AMP-forming)
   a long-chain fatty acid + CoA + ATP -> a long-chain fatty acyl-CoA + diphosphate + AMP  (cytosol)
   Genes: (P_lacustris_contig146_3150_1) or (P_lacustris_contig133_2345_1) or (P_lacustris_contig665_13248_1) or (P_lacustris_contig1268_1938_1) or (P_lacustris_contig1037_384_1) or (P_lacustris_contig1220_1655_1) or (P_lacustris_contig153_3540_1) or (P_lacustris_contig1156_1197_1) or (P_lacustris_contig731_13944_1) or (P_lacustris_contig1220_1656_1)
Subsystem: long-chain fatty acid activation

1. violaxanthin-capsorubin isomerase (ketone-forming)
   violaxanthin -> capsorubin  (cytosol)
   Genes: (P_lacustris_contig63_12842_1) or (P_lacustris_contig343_9186_1)
2. antheraxanthin-capsanthin isomerase (ketone-forming)
   antheraxanthin -> capsanthin  (cytosol)
   Genes: (P_lacustris_contig63_12842_1) or (P_lacustris_contig343_9186_1)
Subsystem: capsanthin and capsorubin biosynthesis

1. rxn07631
   δ-carotene -> ε-carotene  (cytosol)
   Genes: P_lacustris_contig343_9186_1
Subsystem: lactucaxanthin biosynthesis

1. RXN-8141
   a CDP-diacylglycerol + a phosphatidylglycerol -> a cardiolipin + H+ + CMP  (cytosol)
   Genes: P_lacustris_contig94_15801_1
Subsystem: cardiolipin and phosphatidylethanolamine biosynthesis (Xanthomonas)

1. 2-Aminoadipate 6-semialdehyde
   (S)-2-amino-6-oxohexanoate <-> 1-piperideine 6-carboxylate + H2O + H+  (cytosol)
Subsystem: L-lysine degradation VIII

1. 2-Aminoadipate 6-semialdehyde
   (S)-2-amino-6-oxohexanoate <-> 1-piperideine 6-carboxylate + H2O + H+  (cytosol)
Subsystem: L-lysine degradation VI

1. 2-Aminoadipate 6-semialdehyde
   (S)-2-amino-6-oxohexanoate <-> 1-piperideine 6-carboxylate + H2O + H+  (cytosol)
Subsystem: L-lysine degradation IX

1. RXN-8182
   glutarate semialdehyde + NADP+ + H2O -> glutarate + NADPH + 2 H+  (cytosol)
   Genes: P_lacustris_contig142_2935_1
Subsystem: L-lysine degradation X

1. RXN-8182
   glutarate semialdehyde + NADP+ + H2O -> glutarate + NADPH + 2 H+  (cytosol)
   Genes: P_lacustris_contig142_2935_1
Subsystem: L-lysine degradation III

1. RXN-8182
   glutarate semialdehyde + NADP+ + H2O -> glutarate + NADPH + 2 H+  (cytosol)
   Genes: P_lacustris_contig142_2935_1
Subsystem: L-lysine degradation IV

1. RXN-8182
   glutarate semialdehyde + NADP+ + H2O -> glutarate + NADPH + 2 H+  (cytosol)
   Genes: P_lacustris_contig142_2935_1
Subsystem: L-lysine degradation I

1. ATP:molybdopterin adenylyltransferase
   H+ + molybdopterin + ATP -> molybdopterin adenine dinucleotide + diphosphate  (cytosol)
   Genes: (P_lacustris_contig285_8293_1) or (P_lacustris_contig264_7919_1) or (P_lacustris_contig855_15054_1) or (P_lacustris_contig855_15056_1 and P_lacustris_contig855_15054_1)
Subsystem: bis(tungstenpterin) cofactor biosynthesis

1. ATP:molybdopterin adenylyltransferase
   H+ + molybdopterin + ATP -> molybdopterin adenine dinucleotide + diphosphate  (cytosol)
   Genes: (P_lacustris_contig285_8293_1) or (P_lacustris_contig264_7919_1) or (P_lacustris_contig855_15054_1) or (P_lacustris_contig855_15056_1 and P_lacustris_contig855_15054_1)
2. Cnx1 (ambiguous)
   molybdopterin adenine dinucleotide + molybdate + H+ -> AMP + H2O + MoO2-molybdopterin cofactor  (cytosol)
   Genes: (P_lacustris_contig285_8293_1) or (P_lacustris_contig264_7919_1) or (P_lacustris_contig855_15056_1 and P_lacustris_contig855_15054_1) or (P_lacustris_contig855_15054_1)
Subsystem: molybdenum cofactor biosynthesis

1. α-linolenate Δ6-desaturase
   a [glycerolipid]-α-linolenate + dioxygen + 2 a ferrocytochrome b5 + 2 H+ -> a [glycerolipid]-stearidonate + 2 a ferricytochrome b5 + 2 H2O  (cytosol)
   Genes: (P_lacustris_contig364_9493_1) or (P_lacustris_contig941_15818_1) or (P_lacustris_contig1425_2966_1)
2. eicosatetraenoate delta5 desaturase
   a [glycerolipid]-(8Z,11Z,14Z,17Z)-icosatetraenoate + dioxygen + 2 a ferrocytochrome b5 + 2 H+ -> a [glycerolipid]-(5Z,8Z,11Z,14Z,17Z)-icosapentaenoate + 2 H2O + 2 a ferricytochrome b5  (cytosol)
   Genes: P_lacustris_contig561_12062_1
Subsystem: icosapentaenoate biosynthesis I (lower eukaryotes)

1. Mo-molybdopterin cofactor sulfurase
   MoO3-molybdopterin cofactor + L-cysteine + a reduced two electron carrier -> Mo(O)2(S)-molybdopterin cofactor + L-alanine + H2O + an oxidized electron carrier  (cytosol)
   Genes: (P_lacustris_contig59_12385_1) or (P_lacustris_contig1235_1727_1) or (P_lacustris_contig654_13145_1)
Subsystem: molybdenum cofactor sulfulylation (eukaryotes)

1. 3,4-Dihydroxy-L-phenylalanine:oxygen 4,5-oxidoreductase
   L-dopa + dioxygen -> H+ + 4,5-seco-dopa  (cytosol)
   Genes: P_lacustris_contig224_6647_1
Subsystem: betalamic acid biosynthesis

1. rxn11972
   dopaquinone -> H+ + leucodopachrome  (cytosol)
Subsystem: betacyanin biosynthesis

1. 3-Hydroxy-L-tyrosine carboxy-lyase
   H+ + L-dopa -> dopamine + CO2  (cytosol)
   Genes: (P_lacustris_contig978_16096_1) or (P_lacustris_contig1145_1124_1) or (P_lacustris_contig328_8967_1) or (P_lacustris_contig271_8074_1)
2. R08835
   dopamine + betalamate -> H+ + miraxanthin V + H2O  (cytosol)
Subsystem: betaxanthin biosynthesis (via dopamine)

1. RXN-8499
   (9S)-HPODE -> 9,10-epoxy-10,12Z-octadecadienoate + H2O  (cytosol)
   Genes: (P_lacustris_contig1649_4138_1) or (P_lacustris_contig1649_4139_1) or (P_lacustris_contig1950_5489_1)
2. rxn07655
   9(S)-HPOTE -> 9,10-epoxy-10,12Z,15Z-octadecatrienoate + H2O  (cytosol)
   Genes: (P_lacustris_contig1649_4138_1) or (P_lacustris_contig1649_4139_1) or (P_lacustris_contig1950_5489_1)
Subsystem: 9-lipoxygenase and 9-allene oxide synthase pathway

1. D-tryptophan:oxygen 2,3-oxidoreductase (decyclizing)
   L-tryptophan + dioxygen -> N-Formyl-L-kynurenine  (cytosol)
   Genes: P_lacustris_contig62_12715_1
Subsystem: L-tryptophan degradation I (via anthranilate)

1. RXN-8840
   H+ + (2Z,4E)-2-amino-5-methyl-muconate + H2O -> (E)-5-methyl-2-oxo-3-hex-3-enedioate + ammonium  (cytosol)
   Genes: P_lacustris_contig471_10965_1
Subsystem: 4-nitrotoluene degradation II

1. 2-Aminoacrylate aminohydrolase
   2-aminoprop-2-enoate + H2O -> pyruvate + ammonium  (cytosol)
Subsystem: methiin metabolism

1. 2-Aminoacrylate aminohydrolase
   2-aminoprop-2-enoate + H2O -> pyruvate + ammonium  (cytosol)
Subsystem: propanethial S-oxide biosynthesis

1. 2-Aminoacrylate aminohydrolase
   2-aminoprop-2-enoate + H2O -> pyruvate + ammonium  (cytosol)
Subsystem: ethiin metabolism

1. 2-Aminoacrylate aminohydrolase
   2-aminoprop-2-enoate + H2O -> pyruvate + ammonium  (cytosol)
Subsystem: (Z)-phenylmethanethial S-oxide biosynthesis

1. 2-Aminoacrylate aminohydrolase
   2-aminoprop-2-enoate + H2O -> pyruvate + ammonium  (cytosol)
Subsystem: alliin metabolism

1. RXN-8941
   γ-glutamyl-isopropylamide + dioxygen + NAD(P)H + H+ -> N-(γ-L-glutamyl)-L-alaninol + H2O + NAD(P)+  (cytosol)
   Genes: (P_lacustris_contig473_10993_1) or (P_lacustris_contig1653_4179_1) or (P_lacustris_contig627_12813_1) or (P_lacustris_contig238_7140_1) or (P_lacustris_contig1346_2442_1) or (P_lacustris_contig85_15015_1)
Subsystem: isopropylamine degradation

1. MraY transferase
   UDP-N-acetyl-α-D-muramoyl-L-alanyl-γ-D-glutamyl-L-lysyl-D-alanyl-D-alanine + di-trans,octa-cis-undecaprenyl phosphate <-> Und-PP-Mur2Ac-L-Ala-γ-D-Glu-L-Lys-D-Ala-D-Ala + UMP  (cytosol)
   Genes: (P_lacustris_contig143_2998_1) or (P_lacustris_contig592_12424_1)
Subsystem: peptidoglycan biosynthesis IV (Enterococcus faecium)

1. MraY transferase
   UDP-N-acetyl-α-D-muramoyl-L-alanyl-γ-D-glutamyl-L-lysyl-D-alanyl-D-alanine + di-trans,octa-cis-undecaprenyl phosphate <-> Und-PP-Mur2Ac-L-Ala-γ-D-Glu-L-Lys-D-Ala-D-Ala + UMP  (cytosol)
   Genes: (P_lacustris_contig143_2998_1) or (P_lacustris_contig592_12424_1)
Subsystem: peptidoglycan biosynthesis II (staphylococci)

1. di-trans,poly-cis-Decaprenyl-diphosphate:isopentenyl-diphosphate
   (2E,6E)-farnesyl diphosphate + 8 3-methylbut-3-en-1-yl diphosphate -> di-trans,octa-cis-undecaprenyl diphosphate + 8 diphosphate  (cytosol)
   Genes: P_lacustris_contig726_13880_1
Subsystem: di-trans,poly-cis-undecaprenyl phosphate biosynthesis

1. rxn03894
   all-trans-hexaprenyl diphosphate + 4-Hydroxybenzoate -> 4-hydroxy-3-hexaprenylbenzoate + diphosphate  (cytosol)
   Genes: (P_lacustris_contig399_9956_1) or (P_lacustris_contig1178_1340_1)
2. RXN3O-54
   2-all trans-hexaprenyl-6-methoxyhydroquinone + S-adenosyl-L-methionine -> H+ + 2-all-trans-hexaprenyl-6-methoxy-3-methyl-1,4-benzoquinol + S-adenosyl-L-homocysteine  (cytosol)
   Genes: P_lacustris_contig186_5112_1
Subsystem: ubiquinol-6 biosynthesis from 4-hydroxybenzoate (eukaryotic)

1. RXN-9017
   S-adenosyl-L-methionine + orcinol -> H+ + 3-methoxy-5-hydroxytoluene + S-adenosyl-L-homocysteine  (cytosol)
   Genes: P_lacustris_contig592_12426_1
Subsystem: 3,5-dimethoxytoluene biosynthesis

1. decaprenyl synthase
   (2E,6E)-farnesyl diphosphate + 7 3-methylbut-3-en-1-yl diphosphate -> all-trans-decaprenyl diphosphate + 7 diphosphate  (cytosol)
   Genes: (P_lacustris_contig10_85_1 and P_lacustris_contig10_86_1) or (P_lacustris_contig901_15504_1) or (P_lacustris_contig681_13420_1)
Subsystem: all-trans-decaprenyl diphosphate biosynthesis

1. RXN-9140
   α-D-sedoheptulopyranose 7-phosphate -> phosphate + 2-epi-5-epi-valiolone  (cytosol)
   Genes: P_lacustris_contig2610_7854_1
Subsystem: gadusol biosynthesis

1. RXN-9140
   α-D-sedoheptulopyranose 7-phosphate -> phosphate + 2-epi-5-epi-valiolone  (cytosol)
   Genes: P_lacustris_contig2610_7854_1
Subsystem: validamycin biosynthesis

1. RXN-9222
   all-trans-heptaprenyl diphosphate + 4-Hydroxybenzoate -> 4-hydroxy-3-heptaprenylbenzoate + diphosphate  (cytosol)
   Genes: (P_lacustris_contig399_9956_1) or (P_lacustris_contig1178_1340_1)
2. 2-heptaprenyl-6-methoxy-1,4-benzoquinone methyltransferase
   S-adenosyl-L-methionine + 2-methoxy-6-all trans-heptaprenyl-1,4-benzoquinol -> H+ + 6-methoxy-3-methyl-2-all-trans-heptaprenyl-1,4-benzoquinol + S-adenosyl-L-homocysteine  (cytosol)
   Genes: P_lacustris_contig186_5112_1
Subsystem: ubiquinol-7 biosynthesis (prokaryotic)

1. RXN-9222
   all-trans-heptaprenyl diphosphate + 4-Hydroxybenzoate -> 4-hydroxy-3-heptaprenylbenzoate + diphosphate  (cytosol)
   Genes: (P_lacustris_contig399_9956_1) or (P_lacustris_contig1178_1340_1)
2. 2-heptaprenyl-6-methoxy-1,4-benzoquinone methyltransferase
   S-adenosyl-L-methionine + 2-methoxy-6-all trans-heptaprenyl-1,4-benzoquinol -> H+ + 6-methoxy-3-methyl-2-all-trans-heptaprenyl-1,4-benzoquinol + S-adenosyl-L-homocysteine  (cytosol)
   Genes: P_lacustris_contig186_5112_1
Subsystem: ubiquinol-7 biosynthesis (eukaryotic)

1. RXN-9386
   a tRNAGln + L-glutamate + ATP -> an L-glutamyl-[tRNAGln] + AMP + diphosphate  (cytosol)
   Genes: P_lacustris_contig653_13127_1
Subsystem: glutaminyl-tRNAgln biosynthesis via transamidation

1. RXN-9394
   (4R,7R)-4-isopropenyl-7-methyloxepan-2-one + H2O -> H+ + (3R,6R)-6-hydroxy-3-isopropenylheptanoate  (cytosol)
   Genes: P_lacustris_contig32_8831_1
2. RXN-9436
   (3S,6R)-6-isopropenyl-3-methyloxepan-2-one + H2O -> (5R)-6-hydroxy-5-isopropenyl-2-methylhexanoate + H+  (cytosol)
   Genes: P_lacustris_contig32_8831_1
Subsystem: (4R)-carveol and (4R)-dihydrocarveol degradation

1. RXN-9421
   (4S,7R)-4-isopropenyl-7-methyloxepan-2-one + H2O -> H+ + (3S,6R)-6-hydroxy-3-isopropenyl-heptanoate  (cytosol)
   Genes: P_lacustris_contig32_8831_1
2. RXN-9432
   (3S,6S)-6-isopropenyl-3-methyloxepan-2-one + H2O -> (5S)-6-hydroxy-5-isopropenyl-2-methylhexanoate + H+  (cytosol)
   Genes: P_lacustris_contig32_8831_1
Subsystem: (4S)-carveol and (4S)-dihydrocarveol degradation

1. fatty-acyl-ACP hydrolase
   a palmitoyl-[acp] + H2O -> palmitate + a soluble [acyl-carrier protein] + H+  (cytosol)
   Genes: (P_lacustris_contig128_2024_1) or (P_lacustris_contig32_8827_1) or (P_lacustris_contig118_1355_1) or (P_lacustris_contig128_2024_1 and P_lacustris_contig118_1355_1)
Subsystem: mycobacterial sulfolipid biosynthesis

1. myristoyl-[acyl-carrier-protein] hydrolase
   a palmitoleoyl-[acp] + H2O -> palmitoleate + a soluble [acyl-carrier protein] + H+  (cytosol)
   Genes: (P_lacustris_contig32_8827_1) or (P_lacustris_contig128_2024_1) or (P_lacustris_contig128_2024_1 and P_lacustris_contig118_1355_1) or (P_lacustris_contig118_1355_1)
Subsystem: palmitoleate biosynthesis II (plants and bacteria)

1. Palmitate:CoA ligase (AMP-forming)
   palmitate + CoA + ATP -> palmitoyl-CoA + diphosphate + AMP  (cytosol)
   Genes: (P_lacustris_contig153_3540_1) or (P_lacustris_contig133_2345_1) or (P_lacustris_contig146_3150_1) or (P_lacustris_contig665_13248_1) or (P_lacustris_contig1268_1938_1) or (P_lacustris_contig731_13944_1) or (P_lacustris_contig1156_1197_1) or (P_lacustris_contig1037_384_1) or (P_lacustris_contig1220_1655_1)
2. rxn01411
   ATP + sphingosine -> H+ + ADP + sphingosine 1-phosphate  (cytosol)
   Genes: (P_lacustris_contig435_10471_1) or (P_lacustris_contig999_16266_1)
Subsystem: sphingosine and sphingosine-1-phosphate metabolism

1. fatty-acid-CoA thioesterase (octadecanoate)
   stearoyl-CoA + H2O -> H+ + stearate + CoA  (cytosol)
   Genes: (P_lacustris_contig127_1954_1) or (P_lacustris_contig422_10309_1) or (P_lacustris_contig200_5764_1)
Subsystem: stearate biosynthesis III (fungi)

1. fatty-acid-CoA thioesterase (octadecanoate)
   stearoyl-CoA + H2O -> H+ + stearate + CoA  (cytosol)
   Genes: (P_lacustris_contig127_1954_1) or (P_lacustris_contig422_10309_1) or (P_lacustris_contig200_5764_1)
Subsystem: sporopollenin precursors biosynthesis

1. RXN-9670
   oleoyl-CoA + a glycerolipid <-> a [glycerolipid]-oleate + CoA  (cytosol)
   Genes: (P_lacustris_contig140_2818_1) or (P_lacustris_contig2420_7284_1) or (P_lacustris_contig210_6146_1) or (P_lacustris_contig97_16023_1) or (P_lacustris_contig1346_2446_1) or (P_lacustris_contig2385_7153_1) or (P_lacustris_contig1489_3295_1) or (P_lacustris_contig1489_3294_1 and P_lacustris_contig1489_3295_1)
Subsystem: linoleate biosynthesis I (plants)

1. RXN-9670
   oleoyl-CoA + a glycerolipid <-> a [glycerolipid]-oleate + CoA  (cytosol)
   Genes: (P_lacustris_contig140_2818_1) or (P_lacustris_contig2420_7284_1) or (P_lacustris_contig210_6146_1) or (P_lacustris_contig97_16023_1) or (P_lacustris_contig1346_2446_1) or (P_lacustris_contig2385_7153_1) or (P_lacustris_contig1489_3295_1) or (P_lacustris_contig1489_3294_1 and P_lacustris_contig1489_3295_1)
Subsystem: dimorphecolate biosynthesis

1. rxn03720
   4-sulfomuconolactone + H2O -> 2-maleylacetate + sulfite + 2 H+  (cytosol)
   Genes: P_lacustris_contig887_15341_1
Subsystem: 4-sulfocatechol degradation

1. RXN-9758
   dimethyl(3-oxopropyl)sulfanium + H2O + NAD+ -> dimethylsulfoniopropanoate + NADH + 2 H+  (cytosol)
   Genes: (P_lacustris_contig417_10238_1) or (P_lacustris_contig2316_6930_1) or (P_lacustris_contig138_2667_1) or (P_lacustris_contig417_10238_1 and P_lacustris_contig138_2667_1)
Subsystem: dimethylsulfoniopropanoate biosynthesis II (Spartina)

1. RXN-9758
   dimethyl(3-oxopropyl)sulfanium + H2O + NAD+ -> dimethylsulfoniopropanoate + NADH + 2 H+  (cytosol)
   Genes: (P_lacustris_contig417_10238_1) or (P_lacustris_contig2316_6930_1) or (P_lacustris_contig138_2667_1) or (P_lacustris_contig417_10238_1 and P_lacustris_contig138_2667_1)
Subsystem: dimethylsulfoniopropanoate biosynthesis I (Wollastonia)

1. arsenate reductase (glutaredoxin)
   arsenate + glutathione + a reduced glutaredoxin + 2 H+ -> arsenous acid + a [glutaredoxin]-glutathione disulfide + H2O  (cytosol)
   Genes: (P_lacustris_contig737_13989_1) or (P_lacustris_contig201_5806_1)
Subsystem: arsenic detoxification (plants)

1. arsenate reductase (glutaredoxin)
   arsenate + glutathione + a reduced glutaredoxin + 2 H+ -> arsenous acid + a [glutaredoxin]-glutathione disulfide + H2O  (cytosol)
   Genes: (P_lacustris_contig737_13989_1) or (P_lacustris_contig201_5806_1)
Subsystem: arsenate detoxification III

1. RXN-9821
   UDP-α-D-glucose + digitoxigenin -> (digitoxigenin-3β-yl)-β-D-glucoside + UDP + H+  (cytosol)
   Genes: P_lacustris_contig243_7318_1
Subsystem: cardenolide glucosides biosynthesis

1. RXN-9839
   mannuronan -> alginate  (cytosol)
   Genes: (P_lacustris_contig2231_6622_1) or (P_lacustris_contig962_15974_1 and P_lacustris_contig899_15439_1) or (P_lacustris_contig962_15972_1) or (P_lacustris_contig1469_3197_1) or (P_lacustris_contig1258_1863_1) or (P_lacustris_contig1625_4032_1)
Subsystem: alginate biosynthesis I (algal)

1. RXN-9839
   mannuronan -> alginate  (cytosol)
   Genes: (P_lacustris_contig2231_6622_1) or (P_lacustris_contig962_15974_1 and P_lacustris_contig899_15439_1) or (P_lacustris_contig962_15972_1) or (P_lacustris_contig1469_3197_1) or (P_lacustris_contig1258_1863_1) or (P_lacustris_contig1625_4032_1)
Subsystem: alginate biosynthesis II (bacterial)

1. rxn03801
   2-chloro-cis-dienelactone + H2O -> H+ + 2-chloromaleylacetate  (cytosol)
   Genes: (P_lacustris_contig1768_4713_1) or (P_lacustris_contig366_9511_1) or (P_lacustris_contig1408_2853_1) or (P_lacustris_contig954_15921_1)
Subsystem: 3,5-dichlorocatechol degradation

1. 4-carboxymethylenebut-2-en-4-olide lactonohydrolase
   trans-dienelactone + H2O -> H+ + 2-maleylacetate  (cytosol)
   Genes: (P_lacustris_contig1768_4713_1) or (P_lacustris_contig366_9511_1) or (P_lacustris_contig1408_2853_1) or (P_lacustris_contig954_15921_1)
Subsystem: 3-chlorocatechol degradation I (ortho)

1. RXN-9887
   5-chloro-trans-dienelactone + H2O -> 5-chloromaleylacetate + H+  (cytosol)
   Genes: (P_lacustris_contig1408_2853_1) or (P_lacustris_contig954_15921_1) or (P_lacustris_contig366_9511_1) or (P_lacustris_contig1768_4713_1)
Subsystem: 4,5-dichlorocatechol degradation

1. 4-carboxymethylenebut-2-en-4-olide lactonohydrolase
   2,5-dichloro-trans-dienelactone + H2O -> 2,5-dichloromaleylacetate + H+  (cytosol)
   Genes: (P_lacustris_contig366_9511_1) or (P_lacustris_contig954_15921_1) or (P_lacustris_contig1768_4713_1) or (P_lacustris_contig1408_2853_1)
Subsystem: 3,4,6-trichlorocatechol degradation

1. 4-chlorosalicylate monooxygenase
   2 H+ + 4-chlorosalicylate + dioxygen + NADH -> 4-chlorocatechol + CO2 + H2O + NAD+  (cytosol)
   Genes: (P_lacustris_contig322_8887_1) or (P_lacustris_contig134_2398_1) or (P_lacustris_contig212_6222_1) or (P_lacustris_contig230_6894_1 and P_lacustris_contig2216_6587_1)
2. 5-chlorosalicylate 1-monooxygenase
   NADH + 2 H+ + 5-chlorosalicylate + dioxygen -> 4-chlorocatechol + H2O + CO2 + NAD+  (cytosol)
   Genes: (P_lacustris_contig322_8887_1) or (P_lacustris_contig134_2398_1) or (P_lacustris_contig212_6222_1) or (P_lacustris_contig230_6894_1 and P_lacustris_contig2216_6587_1)
Subsystem: chlorosalicylate degradation

1. RXN-9987
   UDP-N-acetyl-α-D-glucosamine + H2O -> N-acetyl-α-D-mannosamine + UDP + H+  (cytosol)
   Genes: P_lacustris_contig34_9125_1
Subsystem: CMP-N-acetylneuraminate biosynthesis II (bacteria)

1. queuine:NADP+ oxidoreductase
   preQ0 + 2 NADPH + 3 H+ -> preQ1 + 2 NADP+  (cytosol)
   Genes: P_lacustris_contig2002_5787_1
2. Q-insertase
   a guanine34 in tRNA + preQ1 -> guanine + a 7-aminomethyl-7-deazaguanosine34 in tRNA  (cytosol)
   Genes: (P_lacustris_contig521_11618_1) or (P_lacustris_contig1434_3016_1)
Subsystem: queuosine biosynthesis

1. Q-insertase
   a guanine34 in tRNA + preQ1 -> guanine + a 7-aminomethyl-7-deazaguanosine34 in tRNA  (cytosol)
   Genes: (P_lacustris_contig521_11618_1) or (P_lacustris_contig1434_3016_1)
Subsystem: queuosine biosynthesis III (queuosine salvage)

1. rxn07474
   UDP-4-amino-4-deoxy-β-L-arabinopyranose + 2-oxoglutarate <-> UDP-β-L-threo-pentapyranos-4-ulose + L-glutamate  (cytosol)
   Genes: P_lacustris_contig161_3947_1
Subsystem: polymyxin resistance

1. (1S,2R)-1-C-(indol-3-yl)glycerol 3-phosphate
   (1S,2R)-1-C-(indol-3-yl)glycerol 3-phosphate <-> indole + D-glyceraldehyde 3-phosphate  (cytosol)
   Genes: (P_lacustris_contig1370_2619_1) or (P_lacustris_contig2631_7898_1) or (P_lacustris_contig2631_7897_1) or (P_lacustris_contig2631_7897_1 and P_lacustris_contig2631_7898_1)
Subsystem: DIBOA-glucoside biosynthesis

1. Taurine, 2-oxoglutarate:O2 oxidoreductase (sulfite-forming)
   taurine + 2-oxoglutarate + dioxygen -> H+ + sulfite + 2-aminoacetaldehyde + succinate + CO2  (cytosol)
   Genes: P_lacustris_contig299_8486_1
Subsystem: taurine degradation IV

1. aldose reductase (methylglyoxal)
   H+ + methylglyoxal + NADPH -> hydroxyacetone + NADP+  (cytosol)
   Genes: (P_lacustris_contig1628_4041_1 and P_lacustris_contig1046_456_1) or (P_lacustris_contig1628_4041_1) or (P_lacustris_contig1046_456_1) or (P_lacustris_contig784_14432_1) or (P_lacustris_contig273_8098_1) or (P_lacustris_contig414_10208_1) or (P_lacustris_contig1536_3575_1)
Subsystem: detoxification of reactive carbonyls in chloroplasts

1. aldose reductase (methylglyoxal)
   H+ + methylglyoxal + NADPH -> hydroxyacetone + NADP+  (cytosol)
   Genes: (P_lacustris_contig1628_4041_1 and P_lacustris_contig1046_456_1) or (P_lacustris_contig1628_4041_1) or (P_lacustris_contig1046_456_1) or (P_lacustris_contig784_14432_1) or (P_lacustris_contig273_8098_1) or (P_lacustris_contig414_10208_1) or (P_lacustris_contig1536_3575_1)
Subsystem: methylglyoxal degradation III

1. RXN0-5055
   acetyl-CoA + a [carboxyl-carrier protein dimer]-N6-carboxybiotinyl-L-lysine -> a [biotin carboxyl-carrier-protein dimer]-N6-biotinyl-L-lysine + malonyl-CoA  (cytosol)
   Genes: (P_lacustris_contig540_11833_1) or (P_lacustris_contig416_10231_1) or (P_lacustris_contig23_6854_1) or (P_lacustris_contig24_7214_1) or (P_lacustris_contig131_2229_1) or (P_lacustris_contig2497_7483_1 and P_lacustris_contig2497_7484_1 and P_lacustris_contig1892_5228_1) or (P_lacustris_contig2497_7483_1 and P_lacustris_contig1892_5228_1) or (P_lacustris_contig2497_7484_1) or (P_lacustris_contig188_5169_1) or (P_lacustris_contig1416_2901_1) or (P_lacustris_contig1416_2900_1)
Subsystem: candicidin biosynthesis

1. RXN0-5098
   a [lipoyl-carrier protein]-L-lysine + octanoate + ATP -> a [lipoyl-carrier protein] N6-octanoyl-L-lysine + AMP + diphosphate + H+  (cytosol)
   Genes: (P_lacustris_contig231_6915_1) or (P_lacustris_contig471_10969_1) or (P_lacustris_contig328_8972_1) or (P_lacustris_contig263_7881_1 and P_lacustris_contig327_8957_1) or (P_lacustris_contig1907_5294_1 and P_lacustris_contig343_9191_1) or (P_lacustris_contig795_14525_1) or (P_lacustris_contig795_14526_1) or (P_lacustris_contig275_8126_1) or (P_lacustris_contig1901_5283_1 and P_lacustris_contig1907_5294_1 and P_lacustris_contig343_9191_1) or (P_lacustris_contig795_14525_1 and P_lacustris_contig795_14526_1) or (P_lacustris_contig400_10036_1)
2. LS
   2 S-adenosyl-L-methionine + a [lipoyl-carrier protein] N6-octanoyl-L-lysine + an [Fe-S] cluster scaffold protein carrying a [4Fe-4S]+2 cluster + 6 H+ + 2 a reduced ferredoxin [iron-sulfur] cluster -> 2 S2- + 4 Fe2+ + 2 an oxidized ferredoxin [iron-sulfur] cluster + a [lipoyl-carrier protein]-N6-[(R)-dihydrolipoyl]-L-lysine + 2 5'-deoxyadenosine + 2 L-methionine + an [Fe-S] cluster scaffold protein  (cytosol)
   Genes: (P_lacustris_contig53_11704_1) or (P_lacustris_contig1918_5349_1) or (P_lacustris_contig397_9930_1 and P_lacustris_contig155_3637_1) or (P_lacustris_contig724_13865_1) or (P_lacustris_contig231_6915_1) or (P_lacustris_contig328_8972_1) or (P_lacustris_contig53_11710_1) or (P_lacustris_contig155_3637_1) or (P_lacustris_contig10_75_1) or (P_lacustris_contig53_11691_1) or (P_lacustris_contig53_11705_1) or (P_lacustris_contig397_9930_1) or (P_lacustris_contig388_9800_1) or (P_lacustris_contig327_8954_1) or (P_lacustris_contig388_9800_1 and P_lacustris_contig53_11705_1 and P_lacustris_contig53_11691_1 and P_lacustris_contig53_11704_1 and P_lacustris_contig53_11710_1) or (P_lacustris_contig452_10707_1)
Subsystem: lipoate biosynthesis and incorporation II

1. cyanase
   carbamate + 2 H+ -> CO2 + ammonium  (cytosol)
Subsystem: cyanuric acid degradation II

1. cyanase
   carbamate + 2 H+ -> CO2 + ammonium  (cytosol)
Subsystem: uracil degradation III

1. cyanase
   carbamate + 2 H+ -> CO2 + ammonium  (cytosol)
Subsystem: urea degradation I

1. cyanase
   carbamate + 2 H+ -> CO2 + ammonium  (cytosol)
Subsystem: cyanuric acid degradation I

1. cyanase
   carbamate + 2 H+ -> CO2 + ammonium  (cytosol)
2. Carbonic acid hydro-lyase
   hydrogencarbonate + H+ <-> CO2 + H2O  (cytosol)
   Genes: (P_lacustris_contig23_6850_1) or (P_lacustris_contig872_15217_1) or (P_lacustris_contig1572_3751_1) or (P_lacustris_contig890_15375_1) or (P_lacustris_contig3_8500_1)
Subsystem: cyanate degradation

1. RXN0-5226
   N-acetyl-β-D-glucosamine-1,6-anhydro-N-acetyl-β-D-muramate + H2O -> N-acetyl-β-D-glucosamine + 1,6-anhydro-N-acetyl-β-muramate  (cytosol)
   Genes: (P_lacustris_contig44_10524_1) or (P_lacustris_contig44_10526_1)
Subsystem: peptidoglycan recycling II

1. sn-glycerol 3-phosphate:ubiquinone oxidoreductase
   a ubiquinone + sn-glycerol 3-phosphate -> a ubiquinol + glycerone phosphate  (cytosol)
   Genes: (P_lacustris_contig39_9842_1) or (P_lacustris_contig840_14945_1) or (P_lacustris_contig870_15205_1) or (P_lacustris_contig266_7965_1)
Subsystem: glycerol-3-phosphate to cytochrome bo oxidase electron transfer

1. Succinate-semialdehyde:NAD+ oxidoreductase
   succinate semialdehyde + NAD(P)+ + H2O -> NAD(P)H + succinate + 2 H+  (cytosol)
   Genes: P_lacustris_contig142_2935_1
Subsystem: 4-aminobutanoate degradation III

1. RXN0-5298
   α-L-fucopyranose <-> β-L-fucopyranose  (cytosol)
   Genes: P_lacustris_contig211_6184_1
Subsystem: L-fucose degradation II

1. RXN0-5298
   α-L-fucopyranose <-> β-L-fucopyranose  (cytosol)
   Genes: P_lacustris_contig211_6184_1
Subsystem: fucose degradation

1. NADH dehydrogenase (ubiquinone)
   a ubiquinone + NADH + H+ -> a ubiquinol + NAD+  (cytosol)
   Genes: (P_lacustris_contig921_15654_1) or (P_lacustris_contig703_13660_1) or (P_lacustris_contig587_12358_1) or (P_lacustris_contig1092_762_1) or (P_lacustris_contig88_15273_1) or (P_lacustris_contig180_4881_1) or (P_lacustris_contig541_11841_1) or (P_lacustris_contig769_14279_1) or (P_lacustris_contig173_4568_1) or (P_lacustris_contig112_973_1) or (P_lacustris_contig1_24_1) or (P_lacustris_contig143_3002_1) or (P_lacustris_contig1305_2206_1) or (P_lacustris_contig509_11441_1) or (P_lacustris_contig211_6188_1) or (P_lacustris_contig66_13196_1) or (P_lacustris_contig1256_1852_1) or (P_lacustris_contig25_7498_1) or (P_lacustris_contig1358_2530_1)
Subsystem: NADH to cytochrome bo oxidase electron transfer II

1. NADH dehydrogenase (ubiquinone)
   a ubiquinone + NADH + H+ -> a ubiquinol + NAD+  (cytosol)
   Genes: (P_lacustris_contig921_15654_1) or (P_lacustris_contig703_13660_1) or (P_lacustris_contig587_12358_1) or (P_lacustris_contig1092_762_1) or (P_lacustris_contig88_15273_1) or (P_lacustris_contig180_4881_1) or (P_lacustris_contig541_11841_1) or (P_lacustris_contig769_14279_1) or (P_lacustris_contig173_4568_1) or (P_lacustris_contig112_973_1) or (P_lacustris_contig1_24_1) or (P_lacustris_contig143_3002_1) or (P_lacustris_contig1305_2206_1) or (P_lacustris_contig509_11441_1) or (P_lacustris_contig211_6188_1) or (P_lacustris_contig66_13196_1) or (P_lacustris_contig1256_1852_1) or (P_lacustris_contig25_7498_1) or (P_lacustris_contig1358_2530_1)
Subsystem: nitrate reduction VIIIb (dissimilatory)

1. NADH dehydrogenase (ubiquinone)
   a ubiquinone + NADH + H+ -> a ubiquinol + NAD+  (cytosol)
   Genes: (P_lacustris_contig921_15654_1) or (P_lacustris_contig703_13660_1) or (P_lacustris_contig587_12358_1) or (P_lacustris_contig1092_762_1) or (P_lacustris_contig88_15273_1) or (P_lacustris_contig180_4881_1) or (P_lacustris_contig541_11841_1) or (P_lacustris_contig769_14279_1) or (P_lacustris_contig173_4568_1) or (P_lacustris_contig112_973_1) or (P_lacustris_contig1_24_1) or (P_lacustris_contig143_3002_1) or (P_lacustris_contig1305_2206_1) or (P_lacustris_contig509_11441_1) or (P_lacustris_contig211_6188_1) or (P_lacustris_contig66_13196_1) or (P_lacustris_contig1256_1852_1) or (P_lacustris_contig25_7498_1) or (P_lacustris_contig1358_2530_1)
Subsystem: NADH to cytochrome bd oxidase electron transfer II

1. IPP transferase
   prenyl diphosphate + an adenosine37 in tRNA -> N6-(3-methylbut-2-en-1-yl)-adenosine37 in tRNA + diphosphate  (cytosol)
   Genes: P_lacustris_contig1083_705_1
Subsystem: cis-zeatin biosynthesis

1. 1,2-epoxyphenylacetyl-CoA isomerase (misleading)
   2-(1,2-epoxy-1,2-dihydrophenyl)acetyl-CoA <-> 2-oxepin-2(3H)-ylideneacetyl-CoA  (cytosol)
   Genes: P_lacustris_contig1233_1722_1
Subsystem: phenylacetate degradation I (aerobic)

1. phosphoribosyl 1,2-cyclic phosphodiesterase
   5-phospho-α-D-ribose 1,2-cyclic phosphate + H2O -> H+ + α-D-ribose 1,5-bisphosphate  (cytosol)
   Genes: (P_lacustris_contig260_7818_1) or (P_lacustris_contig162_4004_1)
Subsystem: methylphosphonate degradation I

1. RXN0-7008
   a ubiquinone + L-proline -> a ubiquinol + H+ + (S)-1-pyrroline-5-carboxylate  (cytosol)
   Genes: P_lacustris_contig1886_5186_1
Subsystem: proline to cytochrome bo oxidase electron transfer

1. xanthine:NAD+ oxidoreductase
   xanthine + NAD+ + H2O <-> urate + NADH + H+  (cytosol)
   Genes: P_lacustris_contig282_8236_1
2. Xanthine:oxygen oxidoreductase
   xanthine + dioxygen + H2O -> urate + hydrogen peroxide  (cytosol)
   Genes: P_lacustris_contig282_8236_1
Subsystem: theophylline degradation

1. LipB
   an octanoyl-[acp] + a [lipoyl-carrier protein]-L-lysine -> a [lipoyl-carrier protein] N6-octanoyl-L-lysine + a soluble [acyl-carrier protein] + H+  (cytosol)
   Genes: (P_lacustris_contig978_16097_1) or (P_lacustris_contig452_10707_1) or (P_lacustris_contig1140_1114_1) or (P_lacustris_contig1223_1668_1)
2. LS
   2 S-adenosyl-L-methionine + a [lipoyl-carrier protein] N6-octanoyl-L-lysine + an [Fe-S] cluster scaffold protein carrying a [4Fe-4S]+2 cluster + 6 H+ + 2 a reduced ferredoxin [iron-sulfur] cluster -> 2 S2- + 4 Fe2+ + 2 an oxidized ferredoxin [iron-sulfur] cluster + a [lipoyl-carrier protein]-N6-[(R)-dihydrolipoyl]-L-lysine + 2 5'-deoxyadenosine + 2 L-methionine + an [Fe-S] cluster scaffold protein  (cytosol)
   Genes: (P_lacustris_contig53_11704_1) or (P_lacustris_contig1918_5349_1) or (P_lacustris_contig397_9930_1 and P_lacustris_contig155_3637_1) or (P_lacustris_contig724_13865_1) or (P_lacustris_contig231_6915_1) or (P_lacustris_contig328_8972_1) or (P_lacustris_contig53_11710_1) or (P_lacustris_contig155_3637_1) or (P_lacustris_contig10_75_1) or (P_lacustris_contig53_11691_1) or (P_lacustris_contig53_11705_1) or (P_lacustris_contig397_9930_1) or (P_lacustris_contig388_9800_1) or (P_lacustris_contig327_8954_1) or (P_lacustris_contig388_9800_1 and P_lacustris_contig53_11705_1 and P_lacustris_contig53_11691_1 and P_lacustris_contig53_11704_1 and P_lacustris_contig53_11710_1) or (P_lacustris_contig452_10707_1)
Subsystem: lipoate biosynthesis and incorporation I

1. catecho O-methyltransferase
   catechol + S-adenosyl-L-methionine -> guaiacol + S-adenosyl-L-homocysteine + H+  (cytosol)
   Genes: P_lacustris_contig592_12426_1
Subsystem: guaiacol biosynthesis

1. rxn04772
   all-trans-lycopene -> δ-carotene  (cytosol)
   Genes: P_lacustris_contig343_9186_1
2. rxn04771
   δ-carotene -> α-carotene  (cytosol)
   Genes: P_lacustris_contig343_9186_1
Subsystem: delta-carotene biosynthesis

1. rxn04771
   δ-carotene -> α-carotene  (cytosol)
   Genes: P_lacustris_contig343_9186_1
Subsystem: lutein biosynthesis

1. rxn03646
   all-trans-lycopene -> γ-carotene  (cytosol)
   Genes: P_lacustris_contig343_9186_1
Subsystem: okenone biosynthesis

1. rxn03646
   all-trans-lycopene -> γ-carotene  (cytosol)
   Genes: P_lacustris_contig343_9186_1
2. rxn11574
   γ-carotene -> β-carotene  (cytosol)
   Genes: P_lacustris_contig343_9186_1
Subsystem: beta-carotene biosynthesis

1. rxn03646
   all-trans-lycopene -> γ-carotene  (cytosol)
   Genes: P_lacustris_contig343_9186_1
Subsystem: chlorobactene biosynthesis

1. rxn03646
   all-trans-lycopene -> γ-carotene  (cytosol)
   Genes: P_lacustris_contig343_9186_1
2. rxn11574
   γ-carotene -> β-carotene  (cytosol)
   Genes: P_lacustris_contig343_9186_1
Subsystem: isorenieratene biosynthesis I (actinobacteria)